# Glyoxylate and dicarboxylate metabolism - Fusarium pseudograminearum
KEGG pathway fpu00630
Organism: Fusarium pseudograminearum (Eukaryotes > Fungi > Ascomycetes > Sordariomycetes)
Derived from the reference map by orthology, which does not show that the pathway is active here.
Class: Metabolism > Carbohydrate metabolism

Glyoxylate cycle (module M00012, complete in this genome)
1. Acetyl-CoA + Oxaloacetate <=> Citrate. Citrate + CoA <=> Acetyl-CoA + H2O + Oxaloacetate (R00351, EC 2.3.3.1, 2.3.3.5). Catalysed by citrate synthase: FPSE_03769, FPSE_08532; 2-methylcitrate synthase: FPSE_06918.
2. Citrate <=> cis-Aconitate. Citrate <=> cis-Aconitate + H2O (R01325, EC 4.2.1.3). Catalysed by aconitate hydratase: FPSE_08812, FPSE_12266.
3. cis-Aconitate <=> Isocitrate. Isocitrate <=> cis-Aconitate + H2O (R01900, EC 4.2.1.3). Catalysed by aconitate hydratase: FPSE_08812, FPSE_12266.
4. Isocitrate => Glyoxylate. Isocitrate <=> Succinate + Glyoxylate (R00479, EC 4.1.3.1). Catalysed by isocitrate/methylisocitrate lyase: FPSE_01422, FPSE_06919.
5. Acetyl-CoA + Glyoxylate <=> (S)-Malate. (S)-Malate + CoA <=> Acetyl-CoA + H2O + Glyoxylate (R00472, EC 2.3.3.9). Catalysed by malate synthase: FPSE_11725.
6. (S)-Malate <=> Oxaloacetate. (S)-Malate + NAD+ <=> Oxaloacetate + NADH + H+ (R00342, EC 1.1.1.37). Catalysed by malate dehydrogenase: FPSE_01945, FPSE_08625.

Photorespiration (module M00532, partly present)
1. D-Ribulose 1,5-bisphosphate => 2-Phosphoglycolate + 3-Phospho-D-glycerate. Reaction R03140. No gene is listed for this step.
2. 2-Phosphoglycolate => Glycolate. 2-Phosphoglycolate + H2O <=> Glycolate + Orthophosphate (R01334, EC 3.1.3.18). Catalysed by phosphoglycolate phosphatase: FPSE_06658.
3. Glycolate + Oxygen <=> Glyoxylate + Hydrogen peroxide. Reaction R00475. No gene is listed for this step.
4. Hydrogen peroxide => Oxygen. 2 Hydrogen peroxide <=> Oxygen + 2 H2O (R00009, EC 1.11.1.6). Catalysed by catalase: FPSE_00230, FPSE_01657, FPSE_01702, FPSE_06296, FPSE_06667, FPSE_09079.
5. From the product of step 3: Glyoxylate + L-Glutamate => 2-Oxoglutarate + Glycine. Glycine + 2-Oxoglutarate <=> Glyoxylate + L-Glutamate (R00372, EC 2.6.1.44). Catalysed by alanine-glyoxylate transaminase / serine-glyoxylate transaminase / serine-pyruvate transaminase: FPSE_09810.
* Alternative to step 5: Glyoxylate => Glycine. L-Alanine + Glyoxylate <=> Pyruvate + Glycine (R00369, EC 2.6.1.44). Catalysed by alanine-glyoxylate transaminase / serine-glyoxylate transaminase / serine-pyruvate transaminase: FPSE_09810.
6. Glycine => L-Serine. 5,10-Methylenetetrahydrofolate + Glycine + H2O <=> Tetrahydrofolate + L-Serine (R00945, EC 2.1.2.1). Catalysed by glycine hydroxymethyltransferase: FPSE_01006, FPSE_08959, FPSE_10208.
7. L-Serine + Glyoxylate <=> Hydroxypyruvate + Glycine (R00588, EC 2.6.1.45). Catalysed by alanine-glyoxylate transaminase / serine-glyoxylate transaminase / serine-pyruvate transaminase: FPSE_09810.
8. Hydroxypyruvate => D-Glycerate. D-Glycerate + NAD+ <=> Hydroxypyruvate + NADH + H+ (R01388, EC 1.1.1.26). Catalysed by glyoxylate reductase: FPSE_06207.
9. D-Glycerate => 3-Phospho-D-glycerate. ATP + D-Glycerate <=> ADP + 3-Phospho-D-glycerate (R01514, EC 2.7.1.31). Catalysed by D-glycerate 3-kinase: FPSE_05051, FPSE_05925.
10. From the product of step 7: Glycine => Ammonia. Glycine + Tetrahydrofolate + NAD+ <=> 5,10-Methylenetetrahydrofolate + Ammonia + CO2 + NADH + H+ (R01221, EC 1.4.1.27). Catalysed by glycine cleavage system P protein (glycine dehydrogenase): FPSE_08961; dihydrolipoyl dehydrogenase: FPSE_11031; glycine cleavage system T protein (aminomethyltransferase): FPSE_05631; glycine cleavage system H protein: FPSE_07127, FPSE_08960.

Further reactions
* Acetyl-CoA => Acetoacetyl-CoA. 2 Acetyl-CoA <=> CoA + Acetoacetyl-CoA (R00238, EC 2.3.1.9). Catalysed by acetyl-CoA C-acetyltransferase: FPSE_09719, FPSE_11308.
* Formate <=> CO2. Formate + NAD+ <=> H+ + CO2 + NADH (R00519, EC 1.17.1.9). Catalysed by formate dehydrogenase: FPSE_00885.
* Oxalate => Oxalyl-CoA. ATP + Oxalate + CoA <=> AMP + Diphosphate + Oxalyl-CoA (R01558, EC 6.2.1.8). Catalysed by oxalate---CoA ligase: FPSE_01206.
* Glycolate <=> Glyoxylate. Glycolate + NAD+ <=> Glyoxylate + NADH + H+ (R00717, EC 1.1.1.26). Catalysed by glyoxylate reductase: FPSE_06207.
* L-Glutamate => L-Glutamine. ATP + L-Glutamate + Ammonia <=> ADP + Orthophosphate + L-Glutamine (R00253, EC 6.3.1.2). Catalysed by glutamine synthetase: FPSE_03607, FPSE_06921.
* D-Glycerate => 2-Phospho-D-glycerate. D-Glycerate + ATP <=> 2-Phospho-D-glycerate + ADP (R08572, EC 2.7.1.165). Catalysed by glycerate 2-kinase: FPSE_11580.
* Acetate => Acetyl-CoA. ATP + Acetate + CoA <=> AMP + Diphosphate + Acetyl-CoA (R00235, EC 6.2.1.1). Catalysed by acetyl-CoA synthetase: FPSE_07681, FPSE_11413.
* 4-Hydroxy-2-oxoglutarate <=> Pyruvate + Glyoxylate (R00470, EC 4.1.3.16). Catalysed by 4-hydroxy-2-oxoglutarate aldolase: FPSE_01888, FPSE_02157, FPSE_03347, FPSE_04939, FPSE_05154, FPSE_11340.
* N-Formylderivatives => Formate. Formamide + H2O <=> Formate + Ammonia (R00524, EC 3.5.1.49). Catalysed by formamidase: FPSE_07325.
* N-Formylderivatives => Formate. 10-Formyltetrahydrofolate + H2O <=> Formate + Tetrahydrofolate (R00944, EC 3.5.1.10). Catalysed by formyltetrahydrofolate deformylase: FPSE_07134.
* N-Formylderivatives => Formate. L-Formylkynurenine + H2O <=> Formate + L-Kynurenine (R01959, EC 3.5.1.9). Catalysed by kynurenine formamidase: FPSE_04099.

Modules complete in this genome
* Glyoxylate cycle (M00012)
* Glycine cleavage system (M00621)
